Organism: Anabaenopsis circularis NIES-21. Proteins placed by automatic annotation (unreviewed entries).

Sub-pathway: malonyl-CoA from acetyl-CoA
Step 1 of 1: biotin carboxylase (EC 6.3.4.14). Genes: accC (NIES21_52440, A0A1Z4GPG0)
  N(6)-biotinyl-L-lysyl-[protein] + hydrogencarbonate + ATP = N(6)-carboxybiotinyl-L-lysyl-[protein] + ADP + phosphate + H(+) [RHEA:13501]
Step 1 of 1: acetyl-CoA carboxytransferase (EC 2.1.3.15). Genes: accD (NIES21_41510, A0A1Z4GLD0), accA (NIES21_44170, A0A1Z4GM49)
  N(6)-carboxybiotinyl-L-lysyl-[protein] + acetyl-CoA = N(6)-biotinyl-L-lysyl-[protein] + malonyl-CoA [RHEA:54728]

Pathway: malonyl-CoA biosynthesis (lipid metabolism) in Anabaenopsis circularis NIES-21.
